# Cellular respiration > oxidative phosphorylation > alternative NAD(P)H dehydrogenase activities > type-II NAD(P)H dehydrogenase activities

Organism: Brassica oleracea
Source: MapMan bin assignment (PLAZA 5.0)

Cellular respiration > oxidative phosphorylation > alternative NAD(P)H dehydrogenase activities > type-II NAD(P)H dehydrogenase activities > NAD(P)H dehydrogenase (NDA) (3):
BolC3t14344H, BolC5t29298H, BolC8t47095H

Cellular respiration > oxidative phosphorylation > alternative NAD(P)H dehydrogenase activities > type-II NAD(P)H dehydrogenase activities > NAD(P)H dehydrogenase (NDB) (4):
BolC7t46081H BolC9t56112H BolC2t06779H BolC3t13424H

Cellular respiration > oxidative phosphorylation > alternative NAD(P)H dehydrogenase activities > type-II NAD(P)H dehydrogenase activities > NAD(P)H dehydrogenase (NDC) (1):
BolC9t59572H

Identifier: 2.4.2.1
Parent bin: Cellular respiration > oxidative phosphorylation > alternative NAD(P)H dehydrogenase activities
Child terms with annotated genes: Cellular respiration > oxidative phosphorylation > alternative NAD(P)H dehydrogenase activities > type-II NAD(P)H dehydrogenase activities > NAD(P)H dehydrogenase (NDA) (3); Cellular respiration > oxidative phosphorylation > alternative NAD(P)H dehydrogenase activities > type-II NAD(P)H dehydrogenase activities > NAD(P)H dehydrogenase (NDB) (4); Cellular respiration > oxidative phosphorylation > alternative NAD(P)H dehydrogenase activities > type-II NAD(P)H dehydrogenase activities > NAD(P)H dehydrogenase (NDC) (1)
